Phosphatidylethanolamine biosynthesis in Strigops habroptila

Class: Phospholipid metabolism. Proteins placed by automatic annotation (unreviewed entries).

Sub-pathway: phosphatidylethanolamine from CDP-diacylglycerol
Step 2 of 2: phosphatidylserine decarboxylase (EC 4.1.1.65). Genes: PISD (A0A672VBQ0)
  a 1,2-diacyl-sn-glycero-3-phospho-L-serine + H(+) = a 1,2-diacyl-sn-glycero-3-phosphoethanolamine + CO2 [RHEA:20828]

Not placed at a step:
Other members. Genes: PCYT2 (A0A672UC71)
